A KEGG organism pathway
Organism: Veillonella orientalis (Prokaryotes > Bacteria > other Bacillota > Veillonella)
Derived from the reference map by orthology, which does not show that the pathway is active here.

[Reactions]
- L-Selenocysteine => L-Alanine + Hydrogen selenide. L-Selenocysteine + Reduced acceptor <=> Hydrogen selenide + L-Alanine + Acceptor (R03599, EC 4.4.1.16). Catalysed by cysteine desulfurase / selenocysteine lyase: VEIS_07760.
- Hydrogen selenide => Selenophosphoric acid. ATP + Hydrogen selenide + H2O <=> AMP + Selenophosphoric acid + Orthophosphate (R03595, EC 2.7.9.3). Catalysed by selenide, water dikinase: selD (VEIS_03020).
- L-Selenocysteine => L-Selenocystathionine. O-Phosphorylhomoserine + L-Selenocysteine <=> L-Selenocystathionine + Orthophosphate (R04944, EC 2.5.1.48). Catalysed by cystathionine gamma-synthase: VEIS_02490.
- L-Selenocystathionine => Selenohomocysteine. L-Selenocystathionine + H2O <=> Selenohomocysteine + Ammonia + Pyruvate (R04941, EC 4.4.1.13). Catalysed by cysteine-S-conjugate beta-lyase: VEIS_02500, VEIS_17540.
- Selenohomocysteine => L-Selenomethionine. Selenohomocysteine + 5-Methyltetrahydropteroyltri-L-glutamate <=> L-Selenomethionine + Tetrahydropteroyltri-L-glutamate (R09365, EC 2.1.1.13). Catalysed by 5-methyltetrahydrofolate--homocysteine methyltransferase: metH (VEIS_18720).
- L-Selenomethionine => Selenomethionyl-tRNA(Met). ATP + L-Selenomethionine + tRNA(Met) <=> AMP + Diphosphate + Selenomethionyl-tRNA(Met) (R04773, EC 6.1.1.10). Catalysed by methionyl-tRNA synthetase: metG (VEIS_12070).
- L-Selenocysteine => L-Selenocystathionine. O-Succinyl-L-homoserine + L-Selenocysteine <=> L-Selenocystathionine + Succinate (R04946, EC 2.5.1.48). Catalysed by cystathionine gamma-synthase: VEIS_02490.
- Selenate => Selenite. Selenite + H2O + Ferricytochrome c <=> Selenate + Ferrocytochrome c (R07229, EC 1.97.1.9). Catalysed by putative selenate reductase: VEIS_10270.

Name of this pathway: Selenocompound metabolism - Veillonella orientalis
KEGG pathway vor00450
Class: Metabolism > Metabolism of other amino acids
